Aromatic Compound degradation in Clostridium algidicarnis B3
Subsystem of EMBL GEMs Clostridium algidicarnis B3, a genome-scale metabolic model of Clostridium algidicarnis B3. It holds 4 reactions and 1 gene.
The model file names no subsystems; reactions are grouped by the subsystem or pathway that their identifiers have in BiGG, VMH, KEGG or MetaCyc, so a group may be only a fragment of its pathway.

reaction | equation | compartment | EC | gene rule | PMID
BSCT: Benzoylsuccinyl-CoA thiolase | CoA + 4 H+ + O-Succinylbenzoyl-CoA ⇌ Succinyl-CoA + Benzoyl-CoA | cytosol | - | - | -
SUCBZT1: Succinyl:benzoate CoA transferase | 4 H+ + Succinyl-CoA + Benzoate ⇌ Succinate + Benzoyl-CoA | cytosol | - | - | -
BZDH: Benzaldehyde dehydrogenase | H2O + NAD+ + Benzaldehyde → 2 H+ + NADH + Benzoate | cytosol | 1.2.1.29 | BV55_RS0104470 | -
VNDH_2: VNDH 2 | H2O + NAD+ + 4-Hydroxybenzaldehyde → 4-Hydroxybenzoate + 2 H+ + NADH | cytosol | 1.2.1.64 | BV55_RS0104470 | -